Lelliottia_amnigena_S30_bc30_testmultiplegenomes (TheMEMOLab/SalmonMicrobialGenomeAtlas_SMGA): NAD metabolism
Organism: Lelliottia amnigena
23 reactions and 25 genes.

- L-aspartate + H2O + O2 -> Hydrogen peroxide + Ammonium + Oxaloacetate in the cytosol. L-aspartate oxidase (EC 1.4.3.16, 1.4.3.2), encoded by Lelliottia_amnigena_S30_bc30__testmultiplegenomes.RAST.CDS.3388.
- L-aspartate + Fumarate -> H+ + Iminoaspartate + Succinate in the cytosol. L-aspartate oxidase (EC 1.5.99), no gene assigned.
- Dihydroxyacetone phosphate + Iminoaspartate -> 2 H2O + phosphate + quinolinate(2-) in the cytosol. quinolinate synthase (EC 2.5.1.72), encoded by Lelliottia_amnigena_S30_bc30__testmultiplegenomes.RAST.CDS.856.
- 2 H+ + 5-Phospho-alpha-D-ribose 1-diphosphate + quinolinate(2-) -> CO2 + Nicotinate D-ribonucleotide + Diphosphate in the cytosol. Nicotinate-Nucleotide Diphosphorylase (Carboxylating) (EC 2.4.2.19), encoded by Lelliottia_amnigena_S30_bc30__testmultiplegenomes.RAST.CDS.1405.
- ATP + H+ + Nicotinate D-ribonucleotide -> Deamino-NAD+ + Diphosphate in the cytosol. Nicotinate-Nucleotide Adenylyltransferase (EC 2.7.7.1, 2.7.7.18), encoded by Lelliottia_amnigena_S30_bc30__testmultiplegenomes.RAST.CDS.930 or Lelliottia_amnigena_S30_bc30__testmultiplegenomes.RAST.CDS.929.
- ATP + Deamino-NAD+ + Ammonium -> AMP + H+ + NAD+ + Diphosphate in the cytosol. NAD synthase (nh3) (EC 6.3.1.5, 6.3.5.1), encoded by Lelliottia_amnigena_S30_bc30__testmultiplegenomes.RAST.CDS.370.
- 5,6-Dimethylbenzimidazole + Nicotinate D-ribonucleotide -> N1-(5-Phospho-alpha-D-ribosyl)-5,6-dimethylbenzimidazole + H+ + Nicotinate in the cytosol. Nicotinate-nucleotide dimethylbenzimidazole phosphoribosyltransferase (EC 2.4.2.21), no gene assigned.
- ATP + H2O + Nicotinate + 5-Phospho-alpha-D-ribose 1-diphosphate -> ADP + Nicotinate D-ribonucleotide + phosphate + Diphosphate in the cytosol. nicotinic acid mononucleotide pyrophosphorylase (EC 6.3.4.21), encoded by Lelliottia_amnigena_S30_bc30__testmultiplegenomes.RAST.CDS.647.
- H2O + Nicotinate D-ribonucleotide -> Nicotinate D-ribonucleoside + phosphate in the cytosol. Nicotinate D-Ribonucleotide Phosphohydrolase (EC 3.1.3.-, 3.1.3.5), encoded by Lelliottia_amnigena_S30_bc30__testmultiplegenomes.RAST.CDS.3171 or (Lelliottia_amnigena_S30_bc30__testmultiplegenomes.RAST.CDS.708 or Lelliottia_amnigena_S30_bc30__testmultiplegenomes.RAST.CDS.1123 or Lelliottia_amnigena_S30_bc30__testmultiplegenomes.RAST.CDS.707) or (Lelliottia_amnigena_S30_bc30__testmultiplegenomes.RAST.CDS.3468 or Lelliottia_amnigena_S30_bc30__testmultiplegenomes.RAST.CDS.2304 or Lelliottia_amnigena_S30_bc30__testmultiplegenomes.RAST.CDS.3171).
- H+ + Nicotinate + alpha-D-Ribose 1-phosphate <-> Nicotinate D-ribonucleoside + phosphate in the cytosol. nucleotide phosphatase (EC 2.4.2.1), encoded by Lelliottia_amnigena_S30_bc30__testmultiplegenomes.RAST.CDS.1522.
- H2O + NMN <-> Ammonium + Nicotinate D-ribonucleotide in the cytosol. Nicotinamide-D-Ribonucleotide Amidohydrolase, encoded by Lelliottia_amnigena_S30_bc30__testmultiplegenomes.RAST.CDS.3265 or Lelliottia_amnigena_S30_bc30__testmultiplegenomes.RAST.CDS.3216.
- H+ + Nicotinate + 5-Phospho-alpha-D-ribose 1-diphosphate -> Nicotinate D-ribonucleotide + Diphosphate in the cytosol. NAPRTase (EC 2.4.2.11), encoded by Lelliottia_amnigena_S30_bc30__testmultiplegenomes.RAST.CDS.647.
- L-aspartate + O2 -> Hydrogen peroxide + H+ + Iminoaspartate in the cytosol. L-aspartate oxidase (EC 1.4.3.16), encoded by Lelliottia_amnigena_S30_bc30__testmultiplegenomes.RAST.CDS.3388.
- H2O + NAD+ -> AMP + 2 H+ + NMN in the cytosol. NAD diphosphatase (EC 3.6.1.22, 3.6.1.9), encoded by Lelliottia_amnigena_S30_bc30__testmultiplegenomes.RAST.CDS.1889.
- ATP + H+ + NMN -> NAD+ + Diphosphate in the cytosol. nicotinamide-nucleotide adenylyltransferase (EC 2.7.7.1, 2.7.7.18), encoded by Lelliottia_amnigena_S30_bc30__testmultiplegenomes.RAST.CDS.1517 or (Lelliottia_amnigena_S30_bc30__testmultiplegenomes.RAST.CDS.929 or Lelliottia_amnigena_S30_bc30__testmultiplegenomes.RAST.CDS.930).
- ADP + H+ + NMN -> ATP + N-Ribosylnicotinamide in the cytosol. NMN phosphatase, encoded by Lelliottia_amnigena_S30_bc30__testmultiplegenomes.RAST.CDS.1517.
- phosphate + N-Ribosylnicotinamide <-> H+ + Nicotinamide + alpha-D-Ribose 1-phosphate in the cytosol. Purine-Nucleoside Phosphorylase (EC 2.4.2, 2.4.2.1), encoded by Lelliottia_amnigena_S30_bc30__testmultiplegenomes.RAST.CDS.1522.
- H2O + Nicotinamide -> Nicotinate + Ammonium in the cytosol. nicotinamidase (EC 3.5.1.19), encoded by Lelliottia_amnigena_S30_bc30__testmultiplegenomes.RAST.CDS.399.
- ATP + NAD+ -> ADP + H+ + NADP+ in the cytosol. NAD Kinase (EC 2.7.1.23), encoded by Lelliottia_amnigena_S30_bc30__testmultiplegenomes.RAST.CDS.3353.
- dTTP + NAD+ -> dTDP + H+ + NADP+ in the cytosol. NAD kinase (dTTP) (EC 2.7.1.23), encoded by Lelliottia_amnigena_S30_bc30__testmultiplegenomes.RAST.CDS.3353.
- Hydrogen peroxide + H+ + NADH -> 2 H2O + NAD+ in the cytosol. NADH peroxidase, encoded by Lelliottia_amnigena_S30_bc30__testmultiplegenomes.RAST.CDS.963 or Lelliottia_amnigena_S30_bc30__testmultiplegenomes.RAST.CDS.962.
- NAD+ + NADPH <-> NADH + NADP+ in the cytosol. NAD(P) transhydrogenase (B-specific), encoded by Lelliottia_amnigena_S30_bc30__testmultiplegenomes.RAST.CDS.175 or Lelliottia_amnigena_S30_bc30__testmultiplegenomes.RAST.CDS.2283 or Lelliottia_amnigena_S30_bc30__testmultiplegenomes.RAST.CDS.175 or Lelliottia_amnigena_S30_bc30__testmultiplegenomes.RAST.CDS.174.
- 2 H+ [extracellular space] + NADH [cytosol] + NADP+ [cytosol] -> 2 H+ [cytosol] + NAD+ [cytosol] + NADPH [cytosol]. NAD(P) transhydrogenase (EC 1.6.1.1), encoded by Lelliottia_amnigena_S30_bc30__testmultiplegenomes.RAST.CDS.175 or Lelliottia_amnigena_S30_bc30__testmultiplegenomes.RAST.CDS.174 or Lelliottia_amnigena_S30_bc30__testmultiplegenomes.RAST.CDS.175 or Lelliottia_amnigena_S30_bc30__testmultiplegenomes.RAST.CDS.2283.